Vitamin B6 metabolism - Mycobacterium kubicae
KEGG pathway mku00750
Organism: Mycobacterium kubicae (Prokaryotes > Bacteria > Actinomycetota > Mycobacterium)
Genes are placed on KEGG's reference pathway by orthology. The organism may not use every step.
Class: Metabolism > Metabolism of cofactors and vitamins

[Reactions]
- 2-Oxo-3-hydroxy-4-phosphobutanoate <=> O-Phospho-4-hydroxy-L-threonine. O-Phospho-4-hydroxy-L-threonine + 2-Oxoglutarate <=> 2-Oxo-3-hydroxy-4-phosphobutanoate + L-Glutamate (R05085, EC 2.6.1.52). Catalysed by phosphoserine aminotransferase: I2456_22110.
- Pyridoxine phosphate => Pyridoxal phosphate. Pyridoxine phosphate + Oxygen <=> Hydrogen peroxide + Pyridoxal phosphate (R00278, EC 1.4.3.5). Catalysed by pyridoxamine 5'-phosphate oxidase: pdxH (I2456_22085).
- D-Ribose 5-phosphate + D-Glyceraldehyde 3-phosphate + L-Glutamine => Pyridoxal phosphate. D-Ribose 5-phosphate + D-Glyceraldehyde 3-phosphate + L-Glutamine <=> Pyridoxal phosphate + L-Glutamate + 3 H2O + Orthophosphate (R10089, EC 4.3.3.6). Catalysed by pyridoxal 5'-phosphate synthase pdxS subunit: pdxS (I2456_10345); pyridoxal 5'-phosphate synthase pdxT subunit: pdxT (I2456_10355).
- O-Phospho-4-hydroxy-L-threonine => 4-Hydroxy-L-threonine. O-Phospho-4-hydroxy-L-threonine + H2O <=> 4-Hydroxy-L-threonine + Orthophosphate (R05086, EC 4.2.3.1). Catalysed by threonine synthase: I2456_19420.
- Pyridoxine <=> Pyridoxal. Pyridoxine + NADP+ <=> Pyridoxal + NADPH + H+ (R01708, EC 1.1.1.65). Catalysed by pyridoxine 4-dehydrogenase: I2456_07575, I2456_10305.
- Pyridoxine <=> Pyridoxal. Pyridoxine + Oxygen <=> Pyridoxal + Hydrogen peroxide (R01711, EC 1.4.3.5). Catalysed by pyridoxamine 5'-phosphate oxidase: pdxH.
- Pyridoxamine phosphate => Pyridoxal phosphate. Pyridoxamine phosphate + H2O + Oxygen <=> Pyridoxal phosphate + Ammonia + Hydrogen peroxide (R00277, EC 1.4.3.5). Catalysed by pyridoxamine 5'-phosphate oxidase: pdxH.
- Pyridoxamine <=> Pyridoxal. Pyridoxamine + H2O + Oxygen <=> Pyridoxal + Ammonia + Hydrogen peroxide (R01710, EC 1.4.3.5). Catalysed by pyridoxamine 5'-phosphate oxidase: pdxH.

[Modules complete in this genome]
- Pyridoxal phosphate biosynthesis, R5P + glyceraldehyde-3P + glutamine => pyridoxal-P (M00916)
